ADP-L-glycero-beta-D-manno-heptose biosynthesis in Pseudomonas caspiana

Class: Nucleotide-sugar biosynthesis. Proteins placed by automatic annotation (unreviewed entries).

Sub-pathway: ADP-L-glycero-beta-D-manno-heptose from D-glycero-beta-D-manno-heptose 7-phosphate
Step 3 of 4: D-glycero-beta-D-manno-heptose 1-phosphate adenylyltransferase (EC 2.7.7.70); D-glycero-beta-D-manno-heptose-7-phosphate kinase (EC 2.7.1.167). Genes: hldE (AUC60_16950, A0A1Y3P5F8)
  D-glycero-beta-D-manno-heptose 1-phosphate + ATP + H(+) = ADP-D-glycero-beta-D-manno-heptose + diphosphate [RHEA:27465]
  D-glycero-beta-D-manno-heptose 7-phosphate + ATP = D-glycero-beta-D-manno-heptose 1,7-bisphosphate + ADP + H(+) [RHEA:27473]
